A KEGG organism pathway
Organism: Hymenobacter busanensis (Prokaryotes > Bacteria > Bacteroidota > Hymenobacter)
The steps and any description are KEGG's general ones. This genome's genes are matched to them by orthology.
Only part of this genome's gene assignments is listed here.

Reaction sequence 1 (genes listed for only part of it):
1. 5-Phospho-alpha-D-ribose 1-diphosphate <=> 1-(5-Phospho-D-ribosyl)-ATP. Reaction R01071.
2. 1-(5-Phospho-D-ribosyl)-ATP => Phosphoribosyl-AMP. Reaction R04035.
3. Phosphoribosyl-AMP => 5-(5-Phospho-D-ribosylaminoformimino)-1-(5-phosphoribosyl)-imidazole-4-carboxamide. Reaction R04037.
4. 5-(5-Phospho-D-ribosylaminoformimino)-1-(5-phosphoribosyl)-imidazole-4-carboxamide <=> N-(5'-Phospho-D-1'-ribulosylformimino)-5-amino-1-(5''-phospho-D-ribosyl)-4-imidazolecarboxamide (R04640, EC 5.3.1.16). Catalysed by phosphoribosylformimino-5-aminoimidazole carboxamide ribotide isomerase: hisA (GUY19_03395).
5. N-(5'-Phospho-D-1'-ribulosylformimino)-5-amino-1-(5''-phospho-D-ribosyl)-4-imidazolecarboxamide => D-erythro-1-(Imidazol-4-yl)glycerol 3-phosphate. N-(5'-Phospho-D-1'-ribulosylformimino)-5-amino-1-(5''-phospho-D-ribosyl)-4-imidazolecarboxamide + L-Glutamine <=> D-erythro-1-(Imidazol-4-yl)glycerol 3-phosphate + 1-(5'-Phosphoribosyl)-5-amino-4-imidazolecarboxamide + L-Glutamate (R04558, EC 4.3.2.10). Catalysed by imidazole glycerol-phosphate synthase subunit HisF: hisF (GUY19_03390); imidazole glycerol-phosphate synthase subunit HisH: hisH (GUY19_03400).
6. D-erythro-1-(Imidazol-4-yl)glycerol 3-phosphate => 3-(Imidazol-4-yl)-2-oxopropyl phosphate. D-erythro-1-(Imidazol-4-yl)glycerol 3-phosphate <=> 3-(Imidazol-4-yl)-2-oxopropyl phosphate + H2O (R03457, EC 4.2.1.19). Catalysed by imidazoleglycerol-phosphate dehydratase / histidinol-phosphatase: hisB (GUY19_03405).
7. 3-(Imidazol-4-yl)-2-oxopropyl phosphate <=> L-Histidinol phosphate. L-Histidinol phosphate + 2-Oxoglutarate <=> 3-(Imidazol-4-yl)-2-oxopropyl phosphate + L-Glutamate (R03243, EC 2.6.1.9). Catalysed by histidinol-phosphate aminotransferase: hisC (GUY19_03410).
8. L-Histidinol phosphate => L-Histidinol. L-Histidinol phosphate + H2O <=> L-Histidinol + Orthophosphate (R03013, EC 3.1.3.15). Catalysed by imidazoleglycerol-phosphate dehydratase / histidinol-phosphatase: hisB.
9. L-Histidinol => L-Histidinal. L-Histidinol + NAD+ <=> L-Histidinal + NADH + H+ (R03012, EC 1.1.1.23). Catalysed by histidinol dehydrogenase: hisD (GUY19_03415).
10. L-Histidinal => L-Histidine. L-Histidinal + H2O + NAD+ <=> L-Histidine + NADH + H+ (R01163, EC 1.1.1.23). Catalysed by histidinol dehydrogenase: hisD.

Further reactions:
- L-Histidine => Urocanate. L-Histidine <=> Urocanate + Ammonia (R01168, EC 4.3.1.3). Catalysed by histidine ammonia-lyase: hutH (GUY19_05100).
- Urocanate => 4-Imidazolone-5-propanoate. 4-Imidazolone-5-propanoate <=> Urocanate + H2O (R02914, EC 4.2.1.49). Catalysed by urocanate hydratase: hutU (GUY19_06360).
- L-Histidine => Hercynine. L-Histidine + 3 S-Adenosyl-L-methionine + H+ <=> Hercynine + 3 S-Adenosyl-L-homocysteine (R01169, EC 2.1.1.44). Catalysed by L-histidine Nalpha-methyltransferase: egtD (GUY19_00185).
- Imidazole-4-acetaldehyde => Imidazole-4-acetate. Imidazole-4-acetaldehyde + NAD+ + H2O <=> Imidazole-4-acetate + NADH + H+ (R04065, EC 1.2.1.3). Catalysed by aldehyde dehydrogenase (NAD+): GUY19_12460.
- N-Methylhistamine => Methylimidazole acetaldehyde. N-Methylhistamine + H2O + Oxygen <=> Methylimidazole acetaldehyde + Ammonia + Hydrogen peroxide (R04674, EC 1.4.3.4). Catalysed by monoamine oxidase: GUY19_01405.

This pathway is Histidine metabolism - Hymenobacter busanensis.
KEGG pathway hbn00340
Class: Metabolism > Amino acid metabolism

Modules complete in this genome:
- Histidine biosynthesis, PRPP => histidine (M00026)
